EMBL GEMs Sulfitobacter pseudonitzschiae SMR1: Lysine metabolism
Organism: Sulfitobacter pseudonitzschiae SMR1
16 reactions and 12 genes.
The model file names no subsystems; reactions are grouped by the subsystem or pathway that their identifiers have in BiGG, VMH, KEGG or MetaCyc, so a group may be only a fragment of its pathway.

reaction | equation | compartment | EC | gene rule | PMID
Lysine oxygenase | L-Lysine + O2 → CO2 + H+ + H2O + 5-Aminopentanamide | cytosol | 1.13.12.2 | WP_089422558.1 | -
APENTAMAH | H2O + 5-Aminopentanamide → 5-Aminopentanoate + Ammonia | cytosol | 3.5.1.30 | WP_089422557.1 | -
5-aminopentanoate:2-oxoglutarate aminotransferase | 2-Oxoglutarate + 5-Aminopentanoate ⇌ L-Glutamate + 5-Oxopentanoate | cytosol | 2.6.1.48 | WP_089419998.1 | -
2 aminoadipate transaminase | L-Glutamate + 2 Oxoadipate ⇌ 2-Oxoglutarate + L 2 Aminoadipate | cytosol | 2.6.1.39 | - | -
Glutarate-semialdehyde:NAD+ oxidoreductase | H2O + NAD+ + 5-Oxopentanoate → 2 H+ + NADH + Glutarate | cytosol | 1.2.1.20 | HT745_RS16950 [WP_028955124_1] or WP_089420918.1 or WP_089421919.1 or WP_089423600.1 | -
Glutaryl-CoA synthetase | ATP + CoA + Glutarate → ADP + Phosphate + Glutaryl-CoA | cytosol | 6.2.1.6 | WP_089419316.1 | -
Glutaryl-CoA dehydrogenase (citosol) | FAD + H+ + Glutaryl-CoA → Crotonoyl-CoA + CO2 + FADH2 | cytosol | 1.3.99.7 | WP_089420944.1 | -
Lysine racemase | L-Lysine ⇌ D-Lysine | cytosol | 5.1.1.9 | - | -
D Lysinepyruvate aminotransferase | Pyruvate + D-Lysine ⇌ D-Alanine + 6-Amino-2-oxohexanoate | cytosol | - | - | -
PPD2CSPp spontaneous cyclization reaction | 6-Amino-2-oxohexanoate ⇌ H2O + Delta1-Piperideine-2-carboxylate | cytosol | - | - | -
L PipecolateNADP 2 oxidoreductase | H+ + NADPH + Delta1-Piperideine-2-carboxylate → NADP+ + L-Pipecolate | cytosol | 1.5.1.21 | - | -
L Pipecolateoxygen 1 6 oxidoreductase | O2 + L-Pipecolate → H+ + Hydrogen peroxide + 2,3,4,5-Tetrahydropyridine-2-carboxylate | cytosol | 1.5.3.7 | WP_089422516.1 | -
AAPSAS | H+ + H2O + 2,3,4,5-Tetrahydropyridine-2-carboxylate ⇌ L 2 Aminoadipate 6 semialdehyde | cytosol | 1.2.1.31, 1.4.1.18 | - | -
L-aminoadipate-semialdehyde dehydrogenase (NADH) | H2O + NAD+ + L 2 Aminoadipate 6 semialdehyde → 2 H+ + NADH + L 2 Aminoadipate | cytosol | 1.2.1.31 | - | -
2 Oxoadipatelipoamde 2 oxidoreductase decarboxylating and acceptor succinylating | H+ + 2 Oxoadipate + Lipoamide → CO2 + S-Glutaryldihydrolipoamide | cytosol | 1.2.4.2 | WP_089419313.1 | -
Glutaryl CoAdihydrolipoamide S succinyltransferase | CoA + S-Glutaryldihydrolipoamide → Dihydrolipoamide + Glutaryl-CoA | cytosol | 2.3.1.61 | WP_089419314.1 | -